Phosphatidylglycerol biosynthesis in Acidithiobacillus ferrooxidans ATCC 23270

Class: Phospholipid metabolism. Proteins placed by automatic annotation (unreviewed entries).

Sub-pathway: phosphatidylglycerol from CDP-diacylglycerol
Step 2 of 2: phosphatidylglycerophosphatase (EC 3.1.3.27). Genes: pgpA (AFE_0929, B7J7A6)
  a 1,2-diacyl-sn-glycero-3-phospho-(1'-sn-glycero-3'-phosphate) + H2O = a 1,2-diacyl-sn-glycero-3-phospho-(1'-sn-glycerol) + phosphate [RHEA:33751]
